# Riboflavin metabolism - Glycine soja (wild soybean)
KEGG pathway gsj00740
Organism: Glycine soja (wild soybean) (Eukaryotes > Plants > Eudicots > Pea family)
The steps and any description are KEGG's general ones. This genome's genes are matched to them by orthology.
Class: Metabolism > Metabolism of cofactors and vitamins

Riboflavin biosynthesis, plants and bacteria, GTP => riboflavin/FMN/FAD (module M00125, complete in this genome):
Step 1: GTP => 2,5-Diamino-6-(5-phospho-D-ribosylamino)pyrimidin-4(3H)-one. GTP + 4 H2O <=> Formate + 2,5-Diamino-6-(5-phospho-D-ribosylamino)pyrimidin-4(3H)-one + 2 Orthophosphate (R00425, EC 3.5.4.25). Catalysed by 3,4-dihydroxy 2-butanone 4-phosphate synthase / GTP cyclohydrolase II: 114422171, 114424522, 114421391, 114413083, 114385650, 114388296, 114382299.
Step 2: 2,5-Diamino-6-(5-phospho-D-ribosylamino)pyrimidin-4(3H)-one => 5-Amino-6-(5'-phosphoribosylamino)uracil. 2,5-Diamino-6-(5-phospho-D-ribosylamino)pyrimidin-4(3H)-one + H2O <=> 5-Amino-6-(5'-phosphoribosylamino)uracil + Ammonia (R03459, EC 3.5.4.26). Catalysed by diaminohydroxyphosphoribosylaminopyrimidine deaminase / 5-amino-6-(5-phosphoribosylamino)uracil reductase: 114418446, 114397702, 114405753, 114425930.
Step 3: 5-Amino-6-(5'-phosphoribosylamino)uracil => 5-Amino-6-(5'-phospho-D-ribitylamino)uracil. 5-Amino-6-(5'-phospho-D-ribitylamino)uracil + NADP+ <=> 5-Amino-6-(5'-phosphoribosylamino)uracil + NADPH + H+ (R03458, EC 1.1.1.193). Catalysed by diaminohydroxyphosphoribosylaminopyrimidine deaminase / 5-amino-6-(5-phosphoribosylamino)uracil reductase: 114418446, 114397702, 114405753, 114425930.
Step 4: 5-Amino-6-(5'-phospho-D-ribitylamino)uracil => 5-Amino-6-(1-D-ribitylamino)uracil. 5-Amino-6-(5'-phospho-D-ribitylamino)uracil + H2O <=> 5-Amino-6-(1-D-ribitylamino)uracil + Orthophosphate (R07280, EC 3.1.3.104). Catalysed by FMN hydrolase / 5-amino-6-(5-phospho-D-ribitylamino)uracil phosphatase: 114395388; 5-amino-6-(5-phospho-D-ribitylamino)uracil phosphatase: 114413374, 114421010.
Step 5: New starting compound: D-Ribulose 5-phosphate => L-3,4-Dihydroxybutan-2-one 4-phosphate. D-Ribulose 5-phosphate <=> L-3,4-Dihydroxybutan-2-one 4-phosphate + Formate (R07281, EC 4.1.99.12). Catalysed by 3,4-dihydroxy 2-butanone 4-phosphate synthase / GTP cyclohydrolase II: 114422171, 114424522, 114421391, 114413083, 114385650, 114388296, 114382299.
Step 6: 5-Amino-6-(1-D-ribitylamino)uracil + L-3,4-Dihydroxybutan-2-one 4-phosphate => 6,7-Dimethyl-8-(D-ribityl)lumazine. 5-Amino-6-(1-D-ribitylamino)uracil + L-3,4-Dihydroxybutan-2-one 4-phosphate <=> 6,7-Dimethyl-8-(D-ribityl)lumazine + 2 H2O + Orthophosphate (R04457, EC 2.5.1.78). Catalysed by 6,7-dimethyl-8-ribityllumazine synthase: 114412692, 114421503.
Step 7: 6,7-Dimethyl-8-(D-ribityl)lumazine => Riboflavin. 2 6,7-Dimethyl-8-(D-ribityl)lumazine <=> Riboflavin + 5-Amino-6-(1-D-ribitylamino)uracil (R00066, EC 2.5.1.9). Catalysed by riboflavin synthase: 114416357, 114380337.
Step 8: Riboflavin => FMN. ATP + Riboflavin <=> ADP + FMN (R00549, EC 2.7.1.26). Catalysed by riboflavin kinase / FMN hydrolase: 114380582, 114424555, 114419487.
Step 9: FMN => FAD. ATP + FMN <=> Diphosphate + FAD (R00161, EC 2.7.7.2). Catalysed by FAD synthetase: 114369452.

Further reactions:
* FMN => Riboflavin. FMN + H2O <=> Riboflavin + Orthophosphate (R00548, EC 3.1.3.102, 3.1.3.2). Catalysed by tartrate-resistant acid phosphatase type 5: 114422862, 114413747, 114413748, 114413750, 114408131, 114422688, 114412742, 114421544, 114421546, 114402992; FMN hydrolase / 5-amino-6-(5-phospho-D-ribitylamino)uracil phosphatase: 114395388; riboflavin kinase / FMN hydrolase: 114380582, 114424555, 114419487.
* FAD => FMN. FAD + H2O <=> AMP + FMN (R00160, EC 3.6.1.18, 3.6.1.9). Catalysed by ectonucleotide pyrophosphatase/phosphodiesterase family member 1/3: 114424726, 114411405, 114407204; ADP-ribose/FAD diphosphatase: 114406783, 114400577, 114366876.
* Prenol => Dimethylallyl phosphate. Prenol + ATP <=> Dimethylallyl phosphate + ADP (R12897, EC 2.7.1.-). Catalysed by hydroxyethylthiazole kinase: 114372313.

Compounds on the reference map, across all species:
FAD; GTP; FMN; D-Ribulose 5-phosphate; Dimethylallyl diphosphate; Riboflavin; Ribitol; Reduced riboflavin; 5-Amino-6-(5'-phosphoribosylamino)uracil; 2,5-Diamino-6-(5-phospho-D-ribosylamino)pyrimidin-4(3H)-one; FADH2; Prenol; Lumichrome; Reduced FMN; Dimethylbenzimidazole; 6,7-Dimethyl-8-(D-ribityl)lumazine; 5-Amino-6-(5'-phospho-D-ribitylamino)uracil; 5-Amino-6-(1-D-ribitylamino)uracil; 7-Hydroxy-6-methyl-8-ribityllumazine; L-3,4-Dihydroxybutan-2-one 4-phosphate; 2-Amino-5-formylamino-6-(5-phospho-D-ribosylamino)pyrimidin-4(3H)-one; 2,5-Diamino-6-(5-phospho-D-ribitylamino)pyrimidin-4(3H)-one; Dimethylallyl phosphate; Prenylated FMNH2

Modules complete in this genome:
* Riboflavin biosynthesis, plants and bacteria, GTP => riboflavin/FMN/FAD (M00125)

Related pathways:
* Pentose phosphate pathway; Pentose and glucuronate interconversions; Purine metabolism; Porphyrin metabolism; Terpenoid backbone biosynthesis
